Lysine degradation - Melaminivora jejuensis
KEGG pathway mje00310
Organism: Melaminivora jejuensis (Prokaryotes > Bacteria > Betaproteobacteria > Melaminivora)
Derived from the reference map by orthology, which does not show that the pathway is active here.
Class: Metabolism > Amino acid metabolism

[Lysine degradation, bacteria, L-lysine => glutarate => succinate/acetyl-CoA (module M00957, partly present)]
(1) L-Lysine => 5-Aminopentanamide. Reaction R00449. No gene is listed for this step.
(2) 5-Aminopentanamide => 5-Aminopentanoate. Reaction R02273. No gene is listed for this step.
(3) 5-Aminopentanoate <=> 5-Oxopentanoate. 5-Aminopentanoate + 2-Oxoglutarate <=> 5-Oxopentanoate + L-Glutamate (R02274, EC 2.6.1.48). Catalysed by 5-aminovalerate/4-aminobutyrate aminotransferase: gabT (LVC68_08750).
(4) 5-Oxopentanoate <=> Glutarate. 5-Oxopentanoate + NAD+ + H2O <=> Glutarate + NADH + H+ (R02401, EC 1.2.1.20). Catalysed by succinate-semialdehyde dehydrogenase / glutarate-semialdehyde dehydrogenase: LVC68_04960, LVC68_08775.
(5) Glutarate + 2-Oxoglutarate => (S)-2-Hydroxyglutarate + Succinate. Reaction R12216. No gene is listed for this step.
(6) (S)-2-Hydroxyglutarate => 2-Oxoglutarate. Reaction R12217. No gene is listed for this step.
(7) From the product of step 4: Glutarate => Glutaryl-CoA. Glutarate + Succinyl-CoA <=> Glutaryl-CoA + Succinate (R13035, EC 2.8.3.-). Catalysed by glutaryl-CoA transferase: LVC68_00595, LVC68_08780.
(8) Glutaryl-CoA => Crotonoyl-CoA. Glutaryl-CoA + Electron-transferring flavoprotein <=> Crotonoyl-CoA + Reduced electron-transferring flavoprotein + CO2 (R02488, EC 1.3.8.6). Catalysed by glutaryl-CoA dehydrogenase: LVC68_12595.
(9) Crotonoyl-CoA => (S)-3-Hydroxybutanoyl-CoA. (S)-3-Hydroxybutanoyl-CoA <=> Crotonoyl-CoA + H2O (R03026, EC 4.2.1.17). Catalysed by enoyl-CoA hydratase: LVC68_03265; 3-hydroxyacyl-CoA dehydrogenase / enoyl-CoA hydratase / 3-hydroxybutyryl-CoA epimerase: LVC68_04915.
(10) (S)-3-Hydroxybutanoyl-CoA <=> Acetoacetyl-CoA. (S)-3-Hydroxybutanoyl-CoA + NAD+ <=> Acetoacetyl-CoA + NADH + H+ (R01975, EC 1.1.1.35). Catalysed by 3-hydroxyacyl-CoA dehydrogenase / enoyl-CoA hydratase / 3-hydroxybutyryl-CoA epimerase: LVC68_04915.
(11) Acetoacetyl-CoA => Acetyl-CoA. 2 Acetyl-CoA <=> CoA + Acetoacetyl-CoA (R00238, EC 2.3.1.9). Catalysed by acetyl-CoA C-acetyltransferase: LVC68_02865, LVC68_04920, LVC68_06420, LVC68_06660, LVC68_09090, LVC68_14755.

[Further reactions]
* Delta1-Piperideine-2-carboxylate => L-Pipecolate. L-Pipecolate + NADP+ <=> Delta1-Piperideine-2-carboxylate + NADPH + H+ (R02203, EC 1.5.1.21). Catalysed by delta1-piperideine-2-carboxylate reductase: LVC68_06010, LVC68_12445.
* [Dihydrolipoyllysine-residue succinyltransferase] S-glutaryldihydrolipoyllysine => Glutaryl-CoA. Glutaryl-CoA + Enzyme N6-(dihydrolipoyl)lysine <=> CoA + [Dihydrolipoyllysine-residue succinyltransferase] S-glutaryldihydrolipoyllysine (R02571, EC 2.3.1.61). Catalysed by 2-oxoglutarate dehydrogenase E2 component (dihydrolipoamide succinyltransferase): odhB (LVC68_06945).
* Enzyme N6-(dihydrolipoyl)lysine => Enzyme N6-(lipoyl)lysine. Enzyme N6-(dihydrolipoyl)lysine + NAD+ <=> Enzyme N6-(lipoyl)lysine + NADH + H+ (R07618, EC 1.8.1.4). Catalysed by dihydrolipoyl dehydrogenase: lpdA (LVC68_06950), lpdA (LVC68_07870), LVC68_10110, lpdA (LVC68_14605).
* 4-Trimethylammoniobutanal => 4-Trimethylammoniobutanoate. 4-Trimethylammoniobutanal + NAD+ + H2O <=> 4-Trimethylammoniobutanoate + NADH + H+ (R03283, EC 1.2.1.3). Catalysed by aldehyde dehydrogenase (NAD+): LVC68_07075.
